Organism: Davidia involucrata
Source: MapMan bin assignment (PLAZA 5.0)

Genes assigned to this bin (1):
- Dinv26659

MapMan bin: Protein homeostasis > ubiquitin-proteasome system > ubiquitin-fold protein deconjugation > ubiquitin deconjugation > UBP deubiquitinase activities > deubiquitinase (UBP25)
Identifier: 19.2.3.1.1.10
Parent bin: Protein homeostasis > ubiquitin-proteasome system > ubiquitin-fold protein deconjugation > ubiquitin deconjugation > UBP deubiquitinase activities
